Organism: Solanum lycopersicum
Source: MapMan bin assignment (PLAZA 5.0)

Genes assigned to this bin (2):
- LOC101264707 (dihydroxy-acid dehydratase-like)
- LOC101246533 (dihydroxy-acid dehydratase, chloroplastic)

MapMan bin: Amino acid metabolism > biosynthesis > aspartate family > aspartate-derived amino acids > isoleucine > dihydroxy-acid dehydratase
Identifier: 4.1.2.2.8.5
Parent bin: Amino acid metabolism > biosynthesis > aspartate family > aspartate-derived amino acids > isoleucine
